FMN biosynthesis in Halotalea alkalilenta

Class: Cofactor biosynthesis. Proteins placed by automatic annotation (unreviewed entries).

Sub-pathway: FMN from riboflavin (ATP route)
Step 1 of 1: riboflavin kinase (EC 2.7.1.26); FAD synthase (EC 2.7.7.2). Genes: A5892_19155 (A0A172YJH4)
  riboflavin + ATP = FMN + ADP + H(+) [RHEA:14357]
  FMN + ATP + H(+) = FAD + diphosphate [RHEA:17237]
